Organism: Trebonia kvetii. Proteins placed by automatic annotation (unreviewed entries).

Sub-pathway: (S)-dihydroorotate from bicarbonate
Step 1 of 3: carbamoyl-phosphate synthase (glutamine-hydrolyzing) (EC 6.3.5.5); glutaminase (EC 3.5.1.2). Genes: carA (EAS64_22020, A0A6P2BWN7)
  hydrogencarbonate + L-glutamine + 2 ATP + H2O = carbamoyl phosphate + L-glutamate + 2 ADP + phosphate + 2 H(+) [RHEA:18633]
  L-glutamine + H2O = L-glutamate + NH4(+) [RHEA:15889]
Step 1 of 3: carbamoyl-phosphate synthase (glutamine-hydrolyzing) (EC 6.3.5.5); carbamoyl-phosphate synthase (ammonia) (EC 6.3.4.16). Genes: carB (EAS64_22025, A0A6P2BW18)
  hydrogencarbonate + L-glutamine + 2 ATP + H2O = carbamoyl phosphate + L-glutamate + 2 ADP + phosphate + 2 H(+) [RHEA:18633]
  hydrogencarbonate + NH4(+) + 2 ATP = carbamoyl phosphate + 2 ADP + phosphate + 2 H(+) [RHEA:18029]
Step 2 of 3: aspartate carbamoyltransferase (EC 2.1.3.2). Genes: pyrB (EAS64_22010, A0A6P2BY55)
  carbamoyl phosphate + L-aspartate = N-carbamoyl-L-aspartate + phosphate + H(+) [RHEA:20013]
Step 3 of 3: dihydroorotase (EC 3.5.2.3). Genes: pyrC (EAS64_22015, A0A6P2BY33)
  (S)-dihydroorotate + H2O = N-carbamoyl-L-aspartate + H(+) [RHEA:24296]

Sub-pathway: orotate from (S)-dihydroorotate (quinone route)
Step 1 of 1: dihydroorotate dehydrogenase (quinone) (EC 1.3.5.2). Genes: pyrD (EAS64_33285, A0A6P2BW63)
  (S)-dihydroorotate + a quinone = orotate + a quinol [RHEA:30187]

Sub-pathway: UMP from orotate
Step 1 of 2: orotate phosphoribosyltransferase (EC 2.4.2.10). Genes: pyrE (EAS64_29490, A0A6P2BSJ4)
  orotidine 5'-phosphate + diphosphate = orotate + 5-phospho-alpha-D-ribose 1-diphosphate [RHEA:10380]
Step 2 of 2: orotidine-5'-phosphate decarboxylase (EC 4.1.1.23). Genes: pyrF (EAS64_22040, A0A6P2BX65), pyrF (EAS64_09850, A0A6P2C0H7)
  orotidine 5'-phosphate + H(+) = UMP + CO2 [RHEA:11596]

Not placed at a step:
Member. Genes: pyrD (EAS64_22035, A0A6P2BW41)
  (S)-dihydroorotate + A = orotate + AH2 [RHEA:18073]
Other members. Genes: EAS64_12170 (A0A6P2C1T4)

Pathway: UMP biosynthesis via de novo pathway (pyrimidine metabolism) in Trebonia kvetii.
